DTTP biosynthesis in Poriferisphaera corsica

Class: Pyrimidine metabolism. Proteins placed by automatic annotation (unreviewed entries).

Member: thymidylate synthase (EC 2.1.1.45). Genes: thyA (KS4_08280, A0A517YRD5)
  dUMP + (6R)-5,10-methylene-5,6,7,8-tetrahydrofolate = 7,8-dihydrofolate + dTMP [RHEA:12104]
